Lysine biosynthesis - Parabacteroides absconsus
KEGG pathway pabc00300
Organism: Parabacteroides absconsus (Prokaryotes > Bacteria > Bacteroidota > Parabacteroides)
The steps and any description are KEGG's general ones. This genome's genes are matched to them by orthology.
Only part of this genome's gene assignments is listed here.
Class: Metabolism > Amino acid metabolism

## Lysine biosynthesis, DAP dehydrogenase pathway, aspartate => lysine (module M00526, complete in this genome)
Step 1: L-Aspartate => 4-Phospho-L-aspartate. ATP + L-Aspartate <=> ADP + 4-Phospho-L-aspartate (R00480, EC 2.7.2.4). Catalysed by bifunctional aspartokinase / homoserine dehydrogenase 1: thrA (NEE14_007165).
Step 2: 4-Phospho-L-aspartate => L-Aspartate 4-semialdehyde. L-Aspartate 4-semialdehyde + Orthophosphate + NADP+ <=> 4-Phospho-L-aspartate + NADPH + H+ (R02291, EC 1.2.1.11). Catalysed by aspartate-semialdehyde dehydrogenase: NEE14_011495.
Step 3: L-Aspartate 4-semialdehyde => (2S,4S)-4-Hydroxy-2,3,4,5-tetrahydrodipicolinate. L-Aspartate 4-semialdehyde + Pyruvate <=> (2S,4S)-4-Hydroxy-2,3,4,5-tetrahydrodipicolinate + H2O (R10147, EC 4.3.3.7). Catalysed by 4-hydroxy-tetrahydrodipicolinate synthase: dapA (NEE14_001745).
Step 4: (2S,4S)-4-Hydroxy-2,3,4,5-tetrahydrodipicolinate => 2,3,4,5-Tetrahydrodipicolinate. 2,3,4,5-Tetrahydrodipicolinate + NAD+ + H2O <=> (2S,4S)-4-Hydroxy-2,3,4,5-tetrahydrodipicolinate + NADH + H+ (R04198, EC 1.17.1.8). Catalysed by 4-hydroxy-tetrahydrodipicolinate reductase: dapB (NEE14_012820). Alternatively: 2,3,4,5-Tetrahydrodipicolinate + NADP+ + H2O <=> (2S,4S)-4-Hydroxy-2,3,4,5-tetrahydrodipicolinate + NADPH + H+ (R04199, EC 1.17.1.8). Catalysed by 4-hydroxy-tetrahydrodipicolinate reductase: dapB.
Step 5: 2,3,4,5-Tetrahydrodipicolinate => L-2-Amino-6-oxoheptanedioate. L-2-Amino-6-oxoheptanedioate <=> 2,3,4,5-Tetrahydrodipicolinate + H2O (R04336). Non-enzymatic.
Step 6: L-2-Amino-6-oxoheptanedioate <=> meso-2,6-Diaminoheptanedioate. meso-2,6-Diaminoheptanedioate + NADP+ + H2O <=> L-2-Amino-6-oxoheptanedioate + Ammonia + NADPH + H+ (R02755, EC 1.4.1.16). Catalysed by diaminopimelate dehydrogenase: NEE14_013500.
Step 7: meso-2,6-Diaminoheptanedioate => L-Lysine. meso-2,6-Diaminoheptanedioate <=> L-Lysine + CO2 (R00451, EC 4.1.1.20). Catalysed by diaminopimelate decarboxylase: lysA (NEE14_004715).

## Lysine biosynthesis, succinyl-DAP pathway, aspartate => lysine (module M00016, partly present)
Step 1: L-Aspartate => 4-Phospho-L-aspartate. Reaction R00480 (thrA), as in step 1 of module M00526.
Step 2: 4-Phospho-L-aspartate => L-Aspartate 4-semialdehyde. Reaction R02291 (NEE14_011495), as in step 2 of module M00526.
Step 3: L-Aspartate 4-semialdehyde => (2S,4S)-4-Hydroxy-2,3,4,5-tetrahydrodipicolinate. Reaction R10147 (dapA), as in step 3 of module M00526.
Step 4: (2S,4S)-4-Hydroxy-2,3,4,5-tetrahydrodipicolinate => 2,3,4,5-Tetrahydrodipicolinate. Reaction R04198 (dapB), as in step 4 of module M00526. Alternatively: Reaction R04199 (dapB), as in step 4 of module M00526.
Step 5: 2,3,4,5-Tetrahydrodipicolinate => N-Succinyl-2-L-amino-6-oxoheptanedioate. Reaction R04365.
Step 6: N-Succinyl-2-L-amino-6-oxoheptanedioate <=> N-Succinyl-LL-2,6-diaminoheptanedioate. N-Succinyl-LL-2,6-diaminoheptanedioate + 2-Oxoglutarate <=> N-Succinyl-2-L-amino-6-oxoheptanedioate + L-Glutamate (R04475, EC 2.6.1.17). Catalysed by acetylornithine/N-succinyldiaminopimelate aminotransferase: NEE14_000270.
Step 7: N-Succinyl-LL-2,6-diaminoheptanedioate => LL-2,6-Diaminoheptanedioate. Reaction R02734.
Step 8: LL-2,6-Diaminoheptanedioate <=> meso-2,6-Diaminoheptanedioate (R02735, EC 5.1.1.7). Catalysed by diaminopimelate epimerase: dapF (NEE14_004815).
Step 9: meso-2,6-Diaminoheptanedioate => L-Lysine. Reaction R00451 (lysA), as in step 7 of module M00526.

## Further reactions
  UDP-N-acetylmuramoyl-L-alanyl-gamma-D-glutamyl-meso-2,6-diaminopimelate => UDP-N-acetylmuramoyl-L-alanyl-D-glutamyl-6-carboxy-L-lysyl-D-alanyl-D-alanine. ATP + UDP-N-acetylmuramoyl-L-alanyl-gamma-D-glutamyl-meso-2,6-diaminopimelate + D-Alanyl-D-alanine <=> ADP + Orthophosphate + UDP-N-acetylmuramoyl-L-alanyl-D-glutamyl-6-carboxy-L-lysyl-D-alanyl-D-alanine (R04617, EC 6.3.2.10). Catalysed by UDP-N-acetylmuramoyl-tripeptide--D-alanyl-D-alanine ligase: murF (NEE14_010510).
  L-Homoserine <=> L-Aspartate 4-semialdehyde. L-Homoserine + NAD+ <=> L-Aspartate 4-semialdehyde + NADH + H+ (R01773, EC 1.1.1.3). Catalysed by bifunctional aspartokinase / homoserine dehydrogenase 1: thrA.
  L-Homoserine <=> L-Aspartate 4-semialdehyde. L-Homoserine + NADP+ <=> L-Aspartate 4-semialdehyde + NADPH + H+ (R01775, EC 1.1.1.3). Catalysed by bifunctional aspartokinase / homoserine dehydrogenase 1: thrA.

## Modules complete in this genome
  Lysine biosynthesis, DAP dehydrogenase pathway, aspartate => lysine (M00526)
  Lysine biosynthesis, DAP aminotransferase pathway, aspartate => lysine (M00527)
